One subsystem of EMBL GEMs Colwellia piezophila ATCC BAA 637, a genome-scale metabolic model of Colwellia piezophila ATCC BAA 637: 3 reactions and 2 genes.
The model file names no subsystems; reactions are grouped by the subsystem or pathway that their identifiers have in BiGG, VMH, KEGG or MetaCyc, so a group may be only a fragment of its pathway.

- L-2-Amino-3-oxobutanoate + Coenzyme A -> Acetyl-CoA + Glycine in the cytosol. Glycine C acetyltransferase  irreversible (EC 2.3.1.37), encoded by WP_019029684.1.
- L-Allo-threonine -> Acetaldehyde + Glycine in the cytosol. L-allo-Threonine Aldolase (EC 4.1.2.5), encoded by WP_019026605.1.
- L-Threonine -> Acetaldehyde + Glycine in the cytosol. Threonine aldolase (EC 4.1.2.5), encoded by WP_019026605.1.

Subsystem: Glycine, serine, alanine, and threonine metabolism